Biotin biosynthesis in Pedobacter frigoris

Class: Cofactor biosynthesis. Proteins placed by automatic annotation (unreviewed entries).

Sub-pathway: 7,8-diaminononanoate from 8-amino-7-oxononanoate (SAM route)
Step 1 of 1: adenosylmethionine--8-amino-7-oxononanoate transaminase (EC 2.6.1.62). Genes: bioA (FA047_11770, A0A4U1CFW3)
  (8S)-8-amino-7-oxononanoate + S-adenosyl-L-methionine = S-adenosyl-4-methylsulfanyl-2-oxobutanoate + (7R,8S)-7,8-diammoniononanoate [RHEA:16861]

Sub-pathway: biotin from 7,8-diaminononanoate
Step 1 of 2: dethiobiotin synthase (EC 6.3.3.3). Genes: bioD (FA047_04095, A0A4U1CQV2)
  (7R,8S)-7,8-diammoniononanoate + CO2 + ATP = (4R,5S)-dethiobiotin + ADP + phosphate + 3 H(+) [RHEA:15805]
  (7R,8S)-8-amino-7-(carboxyamino)nonanoate + ATP = (4R,5S)-dethiobiotin + ADP + phosphate + H(+) [RHEA:63684]
Step 2 of 2: biotin synthase (EC 2.8.1.6). Genes: bioB (FA047_05125, A0A4U1CNG2)
  (4R,5S)-dethiobiotin + (sulfur carrier)-SH + 2 reduced [2Fe-2S]-[ferredoxin] + 2 S-adenosyl-L-methionine = (sulfur carrier)-H + biotin + 2 5'-deoxyadenosine + 2 L-methionine + 2 oxidized [2Fe-2S]-[ferredoxin] [RHEA:22060]
